One subsystem of Gut microbiome atlas model msp_0433, a genome-scale metabolic model of unclassified Lachnospiraceae (metagenomic species pangenome msp_0433): 5 reactions.
The model file names no subsystems; reactions are grouped by the subsystem or pathway that their identifiers have in BiGG, VMH, KEGG or MetaCyc, so a group may be only a fragment of its pathway.

- PPi + Biotinyl-5-AMP -> ATP + H+ + BIOT in the cytosol. Biotin:CoA ligase (AMP-forming) (EC 6.2.1.11, 6.3.4.9, 6.3.4.10, 6.3.4.11, 6.3.4.15), no gene assigned.
- ATP + CO2 + 7-8-Diaminononanoate -> ADP + Phosphate + 3 H+ + Dethiobiotin in the cytosol. 7,8-Diaminononanoate:carbon-dioxide cyclo-ligase (EC 6.3.3.3), no gene assigned.
- L-Alanine + H+ + Pimeloyl-CoA -> CoA + CO2 + 8-Amino-7-oxononanoate in the cytosol. 6-Carboxyhexanoyl-CoA:L-alanine C-carboxyhexanoyltransferase (EC 2.3.1.47), no gene assigned.
- 7-8-Diaminononanoate + S-Adenosyl-4-methylthio-2-oxobutanoate -> S-Adenosyl-L-methionine + 8-Amino-7-oxononanoate in the cytosol. S-Adenosyl-L-methionine:8-amino-7-oxononanoate aminotransferase (EC 2.6.1.62), no gene assigned.
- Biotinyl-5-AMP + Apo-[carboxylase] -> AMP + Holo-[carboxylase] in the cytosol. Biotinyl-5'-AMP:apo-[carboxylase] ligase (AMP-forming) (EC 6.3.4.9, 6.3.4.10, 6.3.4.11, 6.3.4.15), no gene assigned.

Subsystem: Biotin metabolism